Pentose phosphate pathway in Francisella tularensis sub tularensis SCHU S4

Genome GCF_000008985.1 (Gammaproteobacteria); 4 of 8 orthologous groups present.

- Rpe, Ribulose-5-phosphate 3-epimerase (COG0036; EC 5.1.3.1): FTT_RS04100 (WP_003020688.1, 222 aa)
  D-ribulose 5-phosphate = D-xylulose 5-phosphate
- RpiA, Ribose 5-phosphate isomerase A (COG0120; EC 5.3.1.6): FTT_RS06285 (WP_003015241.1, 224 aa)
  aldehydo-D-ribose 5-phosphate = D-ribulose 5-phosphate
- TktA, Transketolase (COG0021; EC 2.2.1.1): FTT_RS07180 (WP_003022170.1, 663 aa)
  D-sedoheptulose 7-phosphate + D-glyceraldehyde 3-phosphate = aldehydo-D-ribose 5-phosphate + D-xylulose 5-phosphate
- TalB, Transaldolase (COG0176; EC 2.2.1.2): FTT_RS05680 (WP_004338271.1, 321 aa)
  D-sedoheptulose 7-phosphate + D-glyceraldehyde 3-phosphate = D-erythrose 4-phosphate + beta-D-fructose 6-phosphate
Not found in this genome: Zwf (COG0364), Pgl (COG0363), Gnd (COG0362), RpiB (COG0698)
